# RNA biosynthesis > RNA polymerase II-dependent transcription > transcription co-activation > MEDIATOR complex > head module > component MED8

Organism: Solanum lycopersicum
Source: MapMan bin assignment (PLAZA 5.0)

Genes assigned to this bin (1):
- LOC101263389 (mediator of RNA polymerase II transcription subunit 8)

Identifier: 15.3.4.4.1.2
Parent bin: RNA biosynthesis > RNA polymerase II-dependent transcription > transcription co-activation > MEDIATOR complex > head module
